Ether lipid biosynthesis in Stegodyphus mimosarum

Class: Glycerolipid metabolism. Proteins placed by automatic annotation (unreviewed entries).

Member: alkylglycerone-phosphate synthase (EC 2.5.1.26). Genes: X975_01794 (A0A087UFD1)
  a long chain fatty alcohol + a 1-acylglycerone 3-phosphate = a 1-O-alkylglycerone 3-phosphate + a long-chain fatty acid + H(+) [RHEA:36171]
